Chorismate biosynthesis in Pseudomonas brassicacearum

Class: Metabolic intermediate biosynthesis. Proteins placed by automatic annotation (unreviewed entries).

Sub-pathway: chorismate from D-erythrose 4-phosphate and phosphoenolpyruvate
Step 1 of 7: 3-deoxy-7-phosphoheptulonate synthase (EC 2.5.1.54). Genes: BK659_23305 (A0A423GY96), BK659_15555 (A0A423H6F5), BK660_06370 (A0A423IC13), BK660_01870 (A0A423IG64)
  D-erythrose 4-phosphate + phosphoenolpyruvate + H2O = 7-phospho-2-dehydro-3-deoxy-D-arabino-heptonate + phosphate [RHEA:14717]
Step 2 of 7: 3-dehydroquinate synthase (EC 4.2.3.4). Genes: aroB (BK659_04385, A0A423HC45), aroB (BK660_23690, A0A423HWX9)
  7-phospho-2-dehydro-3-deoxy-D-arabino-heptonate = 3-dehydroquinate + phosphate [RHEA:21968]
Step 3 of 7: 3-dehydroquinate dehydratase (EC 4.2.1.10). Genes: aroQ (BK659_03085, A0A423GQH6), aroQ (BK659_02365, A0A423HCZ8), aroQ (BK660_26190, A0A423HT10), aroQ (BK660_11540, A0A423I7F0), aroQ (BK660_03855, A0A423IH92)
  3-dehydroquinate = 3-dehydroshikimate + H2O [RHEA:21096]
Step 4 of 7: shikimate dehydrogenase (NADP(+)) (EC 1.1.1.25). Genes: aroE (BK660_10090, A0A286ML06), aroE (BK659_21250, A0A286ML14), aroE (BK659_02360, A0A423HDF7), aroE (BK660_11535, A0A423I720)
  shikimate + NADP(+) = 3-dehydroshikimate + NADPH + H(+) [RHEA:17737]
Step 5 of 7: shikimate kinase (EC 2.7.1.71). Genes: aroK (BK659_04390, A0A423HCG4), aroK (BK660_23685, A0A423HWQ6)
  shikimate + ATP = 3-phosphoshikimate + ADP + H(+) [RHEA:13121]
Step 6 of 7: 3-phosphoshikimate 1-carboxyvinyltransferase (EC 2.5.1.19). Genes: aroA (BK659_20795, A0A423H3E6), aroA (BK660_06650, A0A423IC62)
  3-phosphoshikimate + phosphoenolpyruvate = 5-O-(1-carboxyvinyl)-3-phosphoshikimate + phosphate [RHEA:21256]
Step 7 of 7: chorismate synthase (EC 4.2.3.5). Genes: aroC (BK659_20595, A0A423H372), aroC (BK660_15895, A0A423I505)
  5-O-(1-carboxyvinyl)-3-phosphoshikimate = chorismate + phosphate [RHEA:21020]
